Tetrahydrofolate biosynthesis in Taphrina deformans PYCC 5710

Class: Cofactor biosynthesis. Proteins placed by automatic annotation (unreviewed entries).

Sub-pathway: 4-aminobenzoate from chorismate
Step 1 of 2: aminodeoxychorismate synthase (EC 2.6.1.85). Genes: TAPDE_004731 (R4XET0)
  chorismate + L-glutamine = 4-amino-4-deoxychorismate + L-glutamate [RHEA:11672]

Not placed at a step:
Other members. Genes: TAPDE_001153 (R4XAK4)
